MapMan bin: Multi-process regulation > phosphatidylinositol and inositol phosphate system > biosynthesis > phosphatidylinositol kinase activities > phosphatidylinositol 3-kinase (VPS34)
Species: Brassica oleracea
Database: MapMan bin assignment (PLAZA 5.0)
Identifier: 27.5.1.4.1
Parent bin: Multi-process regulation > phosphatidylinositol and inositol phosphate system > biosynthesis > phosphatidylinositol kinase activities

Genes assigned to this bin (1):
- BolC9t55085H
